Pathway: O-Antigen nucleotide sugar biosynthesis - Roseobacter fucihabitans
KEGG pathway rfu00541
Organism: Roseobacter fucihabitans (Prokaryotes > Bacteria > Alphaproteobacteria > Roseobacter)
The steps and any description are KEGG's general ones. This genome's genes are matched to them by orthology.
Class: Metabolism > Glycan biosynthesis and metabolism

dTDP-L-Rha biosynthesis, Glc-1P => dTDP-L-Rha (module M00793, complete in this genome):
Step 1: D-Glucose 1-phosphate => dTDP-glucose. dTTP + D-Glucose 1-phosphate <=> Diphosphate + dTDP-glucose (R02328, EC 2.7.7.24). Catalysed by glucose-1-phosphate thymidylyltransferase: rfbA (ROLI_045910).
Step 2: dTDP-glucose => dTDP-4-oxo-6-deoxy-D-glucose. dTDP-glucose <=> dTDP-4-oxo-6-deoxy-D-glucose + H2O (R06513, EC 4.2.1.46). Catalysed by dTDP-glucose 4,6-dehydratase: rffG (ROLI_045930).
Step 3: dTDP-4-oxo-6-deoxy-D-glucose <=> dTDP-4-dehydro-beta-L-rhamnose (R06514, EC 5.1.3.13). Catalysed by dTDP-4-dehydrorhamnose 3,5-epimerase: rfbC (ROLI_045940).
Step 4: dTDP-4-dehydro-beta-L-rhamnose => dTDP-L-rhamnose. dTDP-L-rhamnose + NADP+ <=> dTDP-4-dehydro-beta-L-rhamnose + NADPH + H+ (R02777, EC 1.1.1.133). Catalysed by dTDP-4-dehydrorhamnose reductase: rfbD (ROLI_045920).

CMP-KDO biosynthesis, ribulose-5P => CMP-KDO (module M00063, partly present):
Step 1: D-Ribulose 5-phosphate <=> D-Arabinose 5-phosphate. D-Arabinose 5-phosphate <=> D-Ribulose 5-phosphate (R01530, EC 5.3.1.13). Catalysed by arabinose-5-phosphate isomerase: kdsD (ROLI_043250).
Step 2: D-Arabinose 5-phosphate => 3-Deoxy-D-manno-octulosonate 8-phosphate. 3-Deoxy-D-manno-octulosonate 8-phosphate + Orthophosphate <=> Phosphoenolpyruvate + D-Arabinose 5-phosphate + H2O (R03254, EC 2.5.1.55). Catalysed by 2-dehydro-3-deoxyphosphooctonate aldolase (KDO 8-P synthase): kdsA (ROLI_030720).
Step 3: 3-Deoxy-D-manno-octulosonate 8-phosphate => 3-Deoxy-D-manno-octulosonate. Reaction R03350. No gene is listed for this step.
Step 4: 3-Deoxy-D-manno-octulosonate => CMP-3-deoxy-D-manno-octulosonate. CTP + 3-Deoxy-D-manno-octulosonate <=> Diphosphate + CMP-3-deoxy-D-manno-octulosonate (R03351, EC 2.7.7.38). Catalysed by 3-deoxy-manno-octulosonate cytidylyltransferase (CMP-KDO synthetase): kdsB (ROLI_043370).

Further reactions:
  UDP-glucose => UDP-glucuronate. UDP-glucose + H2O + 2 NAD+ <=> UDP-glucuronate + 2 NADH + 2 H+ (R00286, EC 1.1.1.22). Catalysed by UDPglucose 6-dehydrogenase: ugd (ROLI_045260).
  UDP-N-acetyl-alpha-D-glucosamine => UDP-N-acetyl-2-amino-2-deoxy-D-glucuronate. UDP-N-acetyl-alpha-D-glucosamine + 2 NAD+ + H2O <=> UDP-N-acetyl-2-amino-2-deoxy-D-glucuronate + 2 NADH + 2 H+ (R00421, EC 1.1.1.136). Catalysed by UDP-N-acetyl-D-glucosamine dehydrogenase: wbpA (ROLI_046190).
  D-Mannose 1-phosphate <=> GDP-mannose. GTP + D-Mannose 1-phosphate <=> Diphosphate + GDP-mannose (R00885, EC 2.7.7.13). Catalysed by mannose-1-phosphate guanylyltransferase / mannose-6-phosphate isomerase: algA (ROLI_046210).
  D-Glucose 1-phosphate <=> UDP-glucose. UTP + D-Glucose 1-phosphate <=> Diphosphate + UDP-glucose (R00289, EC 2.7.7.9). Catalysed by UTP--glucose-1-phosphate uridylyltransferase: gtaB (ROLI_043360).
  N-Acetyl-alpha-D-glucosamine 1-phosphate => UDP-N-acetyl-alpha-D-glucosamine. UTP + N-Acetyl-alpha-D-glucosamine 1-phosphate <=> Diphosphate + UDP-N-acetyl-alpha-D-glucosamine (R00416, EC 2.7.7.23). Catalysed by bifunctional UDP-N-acetylglucosamine pyrophosphorylase / glucosamine-1-phosphate N-acetyltransferase: glmU (ROLI_011960).

Modules complete in this genome:
  dTDP-L-Rha biosynthesis, Glc-1P => dTDP-L-Rha (M00793)
